RNA polymerase in Acidiferrobacter SPIII 3

Genome GCF_003184265.1 (Gammaproteobacteria); 6 of 16 orthologous groups present.

- RpoA, DNA-directed RNA polymerase, alpha subunit/40 kD subunit (COG0202): C4901_RS14060 (WP_110137871.1, 334 aa)
- RpoB, DNA-directed RNA polymerase, beta subunit/140 kD subunit (COG0085): C4901_RS14220 (WP_110137894.1, 1363 aa)
- RpoC, DNA-directed RNA polymerase, beta' subunit/160 kD subunit (COG0086): C4901_RS14215 (WP_110137893.1, 1401 aa)
- RpoD, DNA-directed RNA polymerase, sigma subunit (sigma70/sigma32) (COG0568): C4901_RS01880 (WP_110135887.1, 289 aa), C4901_RS09510 (WP_110137127.1, 327 aa), C4901_RS15820 (WP_110138150.1, 614 aa)
- RpoE, DNA-directed RNA polymerase specialized sigma subunit, sigma24 family (COG1595): C4901_RS04090 (WP_110136248.1, 182 aa), C4901_RS05030 (WP_110136406.1, 172 aa), C4901_RS07100 (WP_240611840.1, 195 aa), C4901_RS07240 (WP_145960651.1, 194 aa), C4901_RS17695 (WP_168185662.1, 201 aa)
- RpoN, DNA-directed RNA polymerase specialized sigma subunit, sigma54 homolog (COG1508): C4901_RS02995 (WP_110136067.1, 477 aa)
Not found in this genome: RpoE (COG3343), RpoEps (COG5503), RpoF (COG1460), RpoZ (COG1758), FliA (COG1191), RPB5 (COG2012), RPB7 (COG1095), RPB9 (COG1594), RPB11 (COG1761), RPC10 (COG1996)
